Transport, Outer Membrane Porin in Thiobacillus denitrificans RG
Subsystem of EMBL GEMs Thiobacillus denitrificans RG, a genome-scale metabolic model of Thiobacillus denitrificans RG. It holds 78 reactions and 4 genes.
The model file names no subsystems; reactions are grouped by the subsystem or pathway that their identifiers have in BiGG, VMH, KEGG or MetaCyc, so a group may be only a fragment of its pathway.

1. D Glycerate 2 phosphate transport via diffusion extracellular to periplasm (2PGtex)
   D-Glycerate 2-phosphate [extracellular space] ⇌ D-Glycerate 2-phosphate [periplasm]
   Genes: WP_059757031.1

2. 3 Phospho D glycerate transport via diffusion extracellular to periplasm (3PGtex)
   3-Phospho-D-glycerate [extracellular space] ⇌ 3-Phospho-D-glycerate [periplasm]
   Genes: WP_059757031.1

3. Cisaconitat transport via diffusion extracellular to periplasm (ACONCtex)
   Cis-Aconitate [extracellular space] ⇌ Cis-Aconitate [periplasm]
   Genes: WP_059757031.1

4. Acetate transport via diffusion (extracellular to periplasm) (ACtex)
   Acetate [extracellular space] ⇌ Acetate [periplasm]
   Genes: WP_059750736.1 or WP_059755716.1

5. AMP transport via diffusion (extracellular to periplasm) (AMPtex)
   AMP [extracellular space] ⇌ AMP [periplasm]

6. L-aspartate transport via diffusion (extracellular to periplasm) (ASPtex)
   L-Aspartate [extracellular space] ⇌ L-Aspartate [periplasm]

7. Butyrate transport via diffusion (extracellular to periplasm) (BUTtex)
   Butyrate (n-C4:0) [extracellular space] ⇌ Butyrate (n-C4:0) [periplasm]
   Genes: WP_059750736.1 or WP_059755716.1

8. Calcium (Ca+2) transport via diffusion (extracellular to periplasm) (CA2tex), EC 3.6.3.8
   Calcium [extracellular space] ⇌ Calcium [periplasm]
   Genes: WP_059750736.1 or WP_059755716.1

9. Cadmium (Cd+2) transport via diffusion (extracellular to periplasm) (CD2tex)
   Cadmium [extracellular space] ⇌ Cadmium [periplasm]
   Genes: WP_059750736.1 or WP_059755716.1

10. Cellobiose transport transport via diffusion extracellular to periplasm (CLBtex)
   Cellobiose [extracellular space] ⇌ Cellobiose [periplasm]
   Genes: WP_059757031.1

11. Cellobiose transport via permease (CLBtpp)
   Cellobiose [periplasm] → Cellobiose [cytosol]

12. Chloride (Cl-1) transport via diffusion (extracellular to periplasm) (CLtex)
   Chloride [extracellular space] ⇌ Chloride [periplasm]
   Genes: WP_059750736.1 or WP_059755716.1

13. CMP transport via diffusion (extracellular to periplasm) (CMPtex)
   CMP [extracellular space] ⇌ CMP [periplasm]

14. CO2 transport via diffusion (extracellular to periplasm) (CO2tex)
   CO2 [extracellular space] ⇌ CO2 [periplasm]
   Genes: WP_059750736.1 or WP_059755716.1

15. Cobalt (Co+2) transport via diffusion (extracellular to periplasm) (COBALT2tex)
   Co2+ [extracellular space] ⇌ Co2+ [periplasm]
   Genes: WP_059750736.1 or WP_059755716.1

16. Copper (Cu+2) transport via diffusion (extracellular to periplasm) (CU2tex)
   Cu2+ [extracellular space] ⇌ Cu2+ [periplasm]
   Genes: WP_059750736.1 or WP_059755716.1

17. Copper (Cu+1) transport via diffusion (extracellular to periplasm) (CUtex)
   Cu+ [extracellular space] ⇌ Cu+ [periplasm]
   Genes: WP_059750736.1 or WP_059755716.1

18. Cytidine transport via diffusion (extracellular to periplasm) (CYTDtex)
   Cytidine [extracellular space] ⇌ Cytidine [periplasm]

19. D-Alanine transport via diffusion (extracellular to periplasm) (DALAtex)
   D-Alanine [extracellular space] ⇌ D-Alanine [periplasm]

20. DAMP transport via diffusion (extracellular to periplasm) (DAMPtex)
   DAMP [extracellular space] ⇌ DAMP [periplasm]

21. D-arabinose transport via diffusion (extracellular to periplasm) (DARBtex)
   D Arabinose [extracellular space] ⇌ D Arabinose [periplasm]
   Genes: WP_059757031.1

22. Decanoate transport via diffusion (extracellular to periplasm) (DCAtex)
   Decanoate (n-C10:0) [extracellular space] ⇌ Decanoate (n-C10:0) [periplasm]

23. DCMP transport via diffusion (extracellular to periplasm) (DCMPtex)
   DCMP [extracellular space] ⇌ DCMP [periplasm]

24. DGMP transport via diffusion (extracellular to periplasm) (DGMPtex)
   DGMP [extracellular space] ⇌ DGMP [periplasm]

25. Deoxyribose transport via diffusion extracellular to periplasm (DRIBtex)
   Deoxyribose [extracellular space] ⇌ Deoxyribose [periplasm]
   Genes: WP_059757031.1

26. DTMP transport via diffusion (extracellular to periplasm) (DTMPtex)
   DTMP [extracellular space] ⇌ DTMP [periplasm]

27. Ethanol transport via diffusion (extracellular to periplasm) (ETOHtex)
   Ethanol [extracellular space] ⇌ Ethanol [periplasm]
   Genes: WP_059750736.1 or WP_059755716.1

28. Iron (II) transport via diffusion (extracellular to periplasm) (FE2tex)
   Fe2+ [extracellular space] ⇌ Fe2+ [periplasm]
   Genes: WP_059750736.1 or WP_059755716.1

29. Iron (III) transport via diffusion (extracellular to periplasm) (FE3tex)
   Fe3+ [extracellular space] ⇌ Fe3+ [periplasm]
   Genes: WP_059750736.1 or WP_059755716.1

30. Formamide transport via diffusion extracellular to periplasm (FOAMtex)
   Formamide [extracellular space] ⇌ Formamide [periplasm]
   Genes: WP_059757031.1

31. Formate transport via diffusion (extracellular to periplasm) (FORtex)
   Formate [extracellular space] ⇌ Formate [periplasm]
   Genes: WP_059750736.1 or WP_059755716.1

32. D-fructose transport via diffusion (extracellular to periplasm) (FRUtex)
   D-Fructose [extracellular space] ⇌ D-Fructose [periplasm]

33. Glycero-3-phosphoethanolamine transport via diffusion (extracellular to periplasm) (G3PEtex)
   Sn-Glycero-3-phosphoethanolamine [extracellular space] ⇌ Sn-Glycero-3-phosphoethanolamine [periplasm]

34. D-gluconate transport via diffusion (extracellular to periplasm) (GLCNtex)
   D-Gluconate [extracellular space] ⇌ D-Gluconate [periplasm]

35. Glucose transport via diffusion (extracellular to periplasm) (GLCtex)
   D-Glucose [extracellular space] ⇌ D-Glucose [periplasm]

36. D-glucuronat transport via diffusion (extracellular to periplasm) (GLCURtex)
   D-Glucuronate [extracellular space] ⇌ D-Glucuronate [periplasm]
   Genes: WP_059750736.1 or WP_059755716.1

37. Glycerol-3-phosphate transport via diffusion (extracellular to periplasm) (GLYC3Ptex)
   Glycerol 3-phosphate [extracellular space] ⇌ Glycerol 3-phosphate [periplasm]

38. Glycerol transport via diffusion (extracellular to periplasm) (GLYCtex)
   Glycerol [extracellular space] ⇌ Glycerol [periplasm]
   Genes: WP_059750736.1 or WP_059755716.1

39. GMP transport via diffusion (extracellular to periplasm) (GMPtex)
   GMP [extracellular space] ⇌ GMP [periplasm]

40. H2O transport via diffusion (extracellular to periplasm) (H2Otex)
   H2O [extracellular space] ⇌ H2O [periplasm]
   Genes: WP_059750736.1 or WP_059755716.1 or WP_059755719.1 (can also be spontaneous)

41. Hydrogen transport via diffusion (extracellular to periplasm) (H2tex)
   H2 [extracellular space] ⇌ H2 [periplasm]
   Genes: WP_059750736.1 or WP_059755716.1

42. Proton transport via diffusion (extracellular to periplasm) (Htex)
   H+ [extracellular space] ⇌ H+ [periplasm]
   Genes: WP_059750736.1 or WP_059755716.1

43. Hexanoate transport via diffusion (extracellular to periplasm) (HXAtex)
   Hexanoate (n-C6:0) [extracellular space] ⇌ Hexanoate (n-C6:0) [periplasm]

44. Hypoxanthine transport via diffusion (extracellular to periplasm) (HYXNtex)
   Hypoxanthine [extracellular space] ⇌ Hypoxanthine [periplasm]
   Genes: WP_059750736.1 or WP_059755716.1

45. Citrate transport via diffusion extracellular to periplasm (ICITtex)
   Isocitrate [extracellular space] ⇌ Isocitrate [periplasm]
   Genes: WP_059757031.1

46. L-isoleucine transport via diffusion (extracellular to periplasm) (ILEtex)
   L-Isoleucine [extracellular space] ⇌ L-Isoleucine [periplasm]
   Genes: WP_059750736.1 or WP_059755716.1

47. IMP transport via diffusion (extracellular to periplasm) (IMPtex)
   IMP [extracellular space] ⇌ IMP [periplasm]

48. Indole transport via diffusion (extracellular to periplasm) (INDOLEtex)
   Indole [extracellular space] ⇌ Indole [periplasm]

49. Potassium transport via diffusion (extracellular to periplasm) (Ktex)
   Potassium [extracellular space] ⇌ Potassium [periplasm]
   Genes: WP_059750736.1 or WP_059755716.1

50. L-leucine transport via diffusion (extracellular to periplasm) (LEUtex)
   L-Leucine [extracellular space] ⇌ L-Leucine [periplasm]
   Genes: WP_059750736.1 or WP_059755716.1

51. Melibiose transport via diffusion (extracellular to periplasm) (MELIBtex)
   Melibiose [extracellular space] ⇌ Melibiose [periplasm]

52. Methanol transport via diffusion (extracellular to periplasm) (MEOHtex)
   Methanol [extracellular space] ⇌ Methanol [periplasm]
   Genes: WP_059750736.1 or WP_059755716.1

53. Magnesium (Mg+2) transport via diffusion (extracellular to periplasm) (MG2tex)
   Magnesium [extracellular space] ⇌ Magnesium [periplasm]
   Genes: WP_059750736.1 or WP_059755716.1

54. Manganese (Mn+2) transport via diffusion (extracellular to periplasm) (MNtex)
   Mn2+ [extracellular space] ⇌ Mn2+ [periplasm]
   Genes: WP_059750736.1 or WP_059755716.1

55. Molybdate transport via diffusion (extracellular to periplasm) (MOBDtex)
   Molybdate [extracellular space] ⇌ Molybdate [periplasm]
   Genes: WP_059750736.1 or WP_059755716.1

56. Nitrious oxide transport via diffusion (extracellular to periplasm) (N2Otex)
   Nitrous oxide [extracellular space] ⇌ Nitrous oxide [periplasm]

57. Sodium transport via diffusion (extracellular to periplasm) (NAtex)
   Sodium [extracellular space] ⇌ Sodium [periplasm]
   Genes: WP_059750736.1 or WP_059755716.1

58. Ammonia transport via diffusion (extracellular to periplasm) (NH4tex)
   Ammonium [extracellular space] ⇌ Ammonium [periplasm]
   Genes: WP_059750736.1 or WP_059755716.1 (can also be spontaneous)

59. Nickel transport via diffusion (extracellular to periplasm) (NI2tex)
   Nickel [extracellular space] ⇌ Nickel [periplasm]
   Genes: WP_059750736.1 or WP_059755716.1

60. Nitrite transport via diffusion (extracellular to periplasm) (NO2tex)
   Nitrite [extracellular space] ⇌ Nitrite [periplasm]
   Genes: WP_059750736.1 or WP_059755716.1

61. Nitrate transport via diffusion (extracellular to periplasm) (NO3tex)
   Nitrate [extracellular space] ⇌ Nitrate [periplasm]
   Genes: WP_059750736.1 or WP_059755716.1

62. Oxaloacetate transport via diffusion extracellular to periplasm (OAAtex), EC 5.3.2.2
   Oxaloacetate [extracellular space] ⇌ Oxaloacetate [periplasm]
   Genes: WP_059757031.1

63. Octanoate transport via diffusion (extracellular to periplasm) (OCTAtex)
   Octanoate (n-C8:0) [extracellular space] ⇌ Octanoate (n-C8:0) [periplasm]

64. Phosphate transport via diffusion (extracellular to periplasm) (PItex)
   Phosphate [extracellular space] ⇌ Phosphate [periplasm]
   Genes: WP_059750736.1 or WP_059755716.1

65. Propionate transport via diffusion (PPAtex)
   Propionate (n-C3:0) [extracellular space] ⇌ Propionate (n-C3:0) [periplasm]
   Genes: WP_059750736.1 or WP_059755716.1

66. L-Prolinylglycine transport via diffusion (extracellular to periplasm) (PROGLYtex)
   L-Prolinylglycine [extracellular space] ⇌ L-Prolinylglycine [periplasm]

67. Pyruvate transport via diffusion (extracellular to periplasm) (PYRtex)
   Pyruvate [extracellular space] ⇌ Pyruvate [periplasm]
   Genes: WP_059750736.1 or WP_059755716.1

68. Raffinose transport transport via diffusion extracellular to periplasm (RAFFtex)
   Raffinose [extracellular space] ⇌ Raffinose [periplasm]
   Genes: WP_059757031.1

69. Sulfate transport via diffusion (extracellular to periplasm) (SO4tex)
   Sulfate [extracellular space] ⇌ Sulfate [periplasm]
   Genes: WP_059750736.1 or WP_059755716.1

70. D-tartrate transport via diffusion (extracellular to periplasm) (TARTRDtex)
   D-tartrate [extracellular space] ⇌ D-tartrate [periplasm]

71. Tetrathionate transport via diffusion extracellular to periplasm (TETtex)
   Tetrathionate [extracellular space] ⇌ Tetrathionate [periplasm]
   Genes: WP_059757031.1

72. Thymidine transport via diffusion (extracellular to periplasm) (THMDtex)
   Thymidine [extracellular space] ⇌ Thymidine [periplasm]

73. Thiosulfate transport via diffusion (extracellular to periplasm) (TSULtex)
   Thiosulfate [extracellular space] ⇌ Thiosulfate [periplasm]
   Genes: WP_059750736.1 or WP_059755716.1

74. UMP transport via diffusion (extracellular to periplasm) (UMPtex)
   UMP [extracellular space] ⇌ UMP [periplasm]

75. L-valine transport via diffusion (extracellular to periplasm) (VALtex)
   L-Valine [extracellular space] ⇌ L-Valine [periplasm]
   Genes: WP_059750736.1 or WP_059755716.1

76. XMP transport via diffusion (extracellular to periplasm) (XMPtex)
   Xanthosine 5'-phosphate [extracellular space] ⇌ Xanthosine 5'-phosphate [periplasm]

77. Xanthosine transport via diffusion (extracellular to periplasm) (XTSNtex)
   Xanthosine [extracellular space] ⇌ Xanthosine [periplasm]

78. Zinc (Zn+2) transport via diffusion (extracellular to periplasm) (Zn2tex)
   Zinc [extracellular space] ⇌ Zinc [periplasm]
   Genes: WP_059750736.1 or WP_059755716.1